Glycolate biosynthesis in Phenylobacterium kunshanense

Class: Organic acid metabolism. Proteins placed by automatic annotation (unreviewed entries).

Sub-pathway: glycolate from 2-phosphoglycolate
Step 1 of 1: phosphoglycolate phosphatase (EC 3.1.3.18). Genes: gph (DJ019_20065, A0A328B859)
  2-phosphoglycolate + H2O = glycolate + phosphate [RHEA:14369]
